Reactions with no subsystem in Xanthomonas gardneri ICMP7383
Subsystem of EMBL GEMs Xanthomonas gardneri ICMP7383, a genome-scale metabolic model of Xanthomonas gardneri ICMP7383. It holds 18 reactions and 13 genes.

reaction | equation | compartment | EC | gene rule | PMID
CMLDC: 4 carboxymuconolactone decarboxylase | 4-Carboxymuconolactone => CO2 + H+ + 5-Oxo-4,5-dihydrofuran-2-acetate | cytosol | 4.1.1.44 | XJ27_RS10685 [WP_074056792_1] | -
ECOAH5_2: 3 hydroxyacyl CoA dehydratase  3 hydroxydodecanoyl CoA | (S)-3-Hydroxydodecanoyl-CoA <=> H2O + Trans Dodec 2 enoyl CoA | cytosol | - | XJ27_RS08940 [WP_074056979_1] | -
FLDO: NAD(P)H-flavin oxidoreductase | Reduced FMN + NADP+ => FMN + H+ + NADPH | cytosol | 1.5.1.39 | WP_074056722.1 | -
GRXR: Glutaredoxin reductase | Glutaredoxin (oxidized) + 2 Reduced glutathione => Glutaredoxin (reduced) + Oxidized glutathione | cytosol | 1.8.4.2 | grxD [WP_006450539_1] or grxC [WP_006451739_1] | -
HACD1_2: 3 hydroxyacyl CoA dehydrogenase  acetoacetyl CoA | Acetoacetyl-CoA + H+ + NADH <=> NAD+ + S 3 Hydroxybutyryl CoA | cytosol | - | XJ27_RS03635 [WP_006448734_1] | -
ECOAH1_2: 3 hydroxyacyl CoA dehydratase  3 hydroxybutanoyl CoA | S 3 Hydroxybutyryl CoA <=> Crotonoyl-CoA + H2O | cytosol | - | XJ27_RS08940 [WP_074056979_1] | -
KARA1i: Acetohydroxy acid isomeroreductase | (S)-2-Acetolactate + H+ + NADPH => (R)-2,3-Dihydroxy-3-methylbutanoate + NADP+ | cytosol | 1.1.1.86 | ilvC [WP_046932404_1] | -
KAT2: 3-ketoacyl-CoA thiolase | 3-Oxohexanoyl-CoA + CoA => Acetyl-CoA + Butanoyl-CoA | cytosol | 2.3.1.9 | XJ27_RS17515 [WP_043888825_1] or XJ27_RS08725 [WP_074057003_1] | -
HMGCOASi: Hydroxymethylglutaryl CoA synthase (ir) | Acetoacetyl-CoA + Acetyl-CoA + H2O => CoA + H+ + Hydroxymethylglutaryl CoA | cytosol | 2.3.3.10 | - | -
KAT3: 3-ketoacyl-CoA thiolase | 3-Oxooctanoyl-CoA + CoA => Acetyl-CoA + Hexanoyl-CoA (n-C6:0CoA) | cytosol | 2.3.1.9 | XJ27_RS17515 [WP_043888825_1] | -
KAT4: 3-ketoacyl-CoA thiolase | 3-Oxodecanoyl-CoA + CoA => Acetyl-CoA + Octanoyl-CoA (n-C8:0CoA) | cytosol | 2.3.1.9 | XJ27_RS17515 [WP_043888825_1] | -
KAT5: 3-ketoacyl-CoA thiolase | 3-Oxododecanoyl-CoA + CoA => Acetyl-CoA + Decanoyl-CoA (n-C10:0CoA) | cytosol | 2.3.1.9 | XJ27_RS17515 [WP_043888825_1] | -
KAT6: 3-ketoacyl-CoA thiolase | 3-Oxotetradecanoyl-CoA + CoA => Acetyl-CoA + Dodecanoyl-CoA (n-C12:0CoA) | cytosol | 2.3.1.9 | XJ27_RS17515 [WP_043888825_1] | -
KAT7: 3-ketoacyl-CoA thiolase | 3-Oxohexadecanoyl-CoA + CoA => Acetyl-CoA + Tetradecanoyl-CoA (n-C14:0CoA) | cytosol | 2.3.1.9 | XJ27_RS17515 [WP_043888825_1] | -
NOX: NADH oxidase | H+ + NADH + O2 => Hydrogen peroxide + NAD+ | cytosol | 1.6.3.3 | XJ27_RS06945 [WP_074057247_1] and XJ27_RS03800 [WP_074057487_1] | -
SDPTAi: Succinyldiaminopimelate transaminase | L-Glutamate + N-Succinyl-2-L-amino-6-oxoheptanedioate => 2-Oxoglutarate + N-Succinyl-LL-2,6-diaminoheptanedioate | cytosol | 2.6.1.17 | XJ27_RS21205 [WP_074058201_1] | -
XYLI2i: Xylose isomerase | D-Fructose => D-Glucose | cytosol | 5.3.1.5 | xylA [WP_074057631_1] | -
Growth: Biomass reaction | 0.000215957 10-Formyltetrahydrofolate + 0.497466 L-Alanine + 0.000215957 S-Adenosyl-L-methionine + 0.286451 L-Arginine + 0.233442 L-Asparagine + 0.233442 L-Aspartate + 52.4155 ATP + 0.00504062 Calcium + 0.00504062 Chloride + 0.000557809 CoA + 9.68419e-05 Co2+ + 0.129292 CTP + 0.000686609 Cu2+ + 0.0886878 L-Cysteine + 0.0253397 DATP + 0.0261638 DCTP + 0.0261638 DGTP + 0.0253397 DTTP + 0.000215957 FAD + 0.00650293 Fe2+ + 0.00756142 Fe3+ + 0.254849 L-Glutamine + 0.254849 L-Glutamate + 0.59329 Glycine + 0.208303 GTP + 47.0666 H2O + 0.0917461 L-Histidine + 0.281354 L-Isoleucine + 0.189029 Potassium + 0.436303 L-Leucine + 0.332324 L-Lysine + 0.148832 L-Methionine + 0.00840103 Magnesium + 0.000215957 5,10-Methylenetetrahydrofolate + 0.000669178 Mn2+ + 9.68419e-05 Menaquinol 8 + 0.00177318 NAD+ + 0.000432883 NADP+ + 0.179414 L-Phenylalanine + 0.214074 L-Proline + 0.000215957 Pyridoxal 5'-phosphate + 0.000215957 Riboflavin + 0.208977 L-Serine + 0.004201 Sulfate + 0.000215957 5,6,7,8-Tetrahydrofolate + 0.000215957 Thiamine diphosphate + 0.245675 L-Threonine + 0.0550478 L-Tryptophan + 0.133541 L-Tyrosine + 0.0968419 Undecaprenyl-diphospho-N-acetylmuramoyl-(N-acetylglucosamine)-L-ala-D-glu-meso-2,6-diaminopimeloyl-D-ala-D-ala + 0.139553 UTP + 0.409798 L-Valine + 0.000330231 Zinc => 52.2462 ADP + 52.2462 H+ + 52.242 Phosphate + 0.749462 Diphosphate | cytosol | - | - | -